Organism: Pseudomonas jinjuensis. Proteins placed by automatic annotation (unreviewed entries).

Sub-pathway: D-alanine from L-alanine
Step 1 of 1: alanine racemase (EC 5.1.1.1). Genes: SAMN05216193_11789 (A0A1H0N5X2), SAMN05216193_12355 (A0A1H0QDU0)
  L-alanine = D-alanine [RHEA:20249]

Pathway: D-alanine biosynthesis (amino-acid biosynthesis) in Pseudomonas jinjuensis.
